Retrograde endocannabinoid signaling - Antechinus flavipes (yellow-footed antechinus)
KEGG pathway afz04723
Organism: Antechinus flavipes (yellow-footed antechinus) (Eukaryotes > Animals > Mammals > other Metatheria)
Genes are placed on KEGG's reference pathway by orthology. The organism may not use every step.
Class: Organismal Systems > Nervous system

## Interactions and regulation (reference wiring, genes placed by orthology)
Key: -> activation, -| inhibition, => induced expression, =| repressed expression, --- binding, -+- dissociation, ..> indirect effect, -/- lost interaction, ... state change.
L-Glutamate -> GRIA1 group (GRIA1, GRIA2, GRIA3, GRIA4); GRM1/GRM5
GRM1/GRM5 -> 127541331 [GNAQ]
127541331 [GNAQ] -> PLCB3 group (PLCB3, PLCB4, PLCB1, PLCB2)
PLCB3 group -> Diacylglycerol
Diacylglycerol -> PRKCA/PRKCB/PRKCG
D-myo-Inositol 1,4,5-trisphosphate -> ITPR1/ITPR2/ITPR3
Calcium cation -> PRKCA/PRKCB/PRKCG
2-Arachidonoylglycerol -> CNR1
CNR1 -> GNAI1 group (GNAI1, GNAI2, GNAI3, GNAO1, GNB1, GNB2, GNB3, GNB4, GNB5, GNG3, GNG4, GNG5, GNG7, GNG8, GNG10, GNG14, GNG12, GNG13, GNGT1, GNGT2, 127549287 [GNG11])
GNAI1 group -> KCNJ3 group (KCNJ3, KCNJ6, KCNJ9, KCNJ5); MAPK1 group (MAPK1, MAPK3, MAPK10, MAPK9, MAPK8, MAPK11, MAPK12, MAPK13, MAPK14)
GNAI1 group -| CACNA1A/CACNA1B; ADCY1 group (ADCY1, ADCY2, ADCY3, ADCY4, ADCY5, ADCY6, ADCY7, ADCY8, ADCY9)
Anandamide -> CNR1
ADCY1 group -> 3',5'-Cyclic AMP
3',5'-Cyclic AMP -> PRKACA group (PRKACA, PRKACB, 127543087 [PKA], 127548938 [PKA])
2-Arachidonoylglycerol is linked to CNR1 (relation type not given)
CNR1 is linked to GNAI1 group (relation type not given)
GNAI1 group is linked to ADCY1 group (relation type not given)
ADCY1 group is linked to 3',5'-Cyclic AMP (relation type not given)
3',5'-Cyclic AMP is linked to PRKACA group (relation type not given)
PRKACA group -| ND1 group (ND1, ND2, ND3, ND4, ND4L, ND5, ND6, NDUFV1, NDUFV2, NDUFV3, NDUFA2, NDUFA3, NDUFA5, NDUFA6, NDUFA7, NDUFA8, NDUFA9, NDUFA10, NDUFAB1, NDUFA11, NDUFA12, NDUFA13, NDUFB1, NDUFB2, NDUFB3, NDUFB4, NDUFB5, NDUFB6, NDUFB7, NDUFB8, NDUFB9, NDUFB10, NDUFB11, NDUFS1, NDUFS2, NDUFS3, NDUFS4, NDUFS5, NDUFS6, NDUFS7, NDUFS8, NDUFC1, NDUFC2)
Anandamide is linked to CNR1 (relation type not given)

## Genes
MGLL (127552915): acylglycerol lipase [K01054; EC 3.1.1.23]
PRKCA (127560569): protein kinase C alpha type [K02677; EC 2.7.11.13]
ND1 (65342071): NADH-ubiquinone oxidoreductase chain 1 [K03878; EC 7.1.1.2]
ND2 (65342074): NADH-ubiquinone oxidoreductase chain 2 [K03879; EC 7.1.1.2]
ND3 (65342083): NADH-ubiquinone oxidoreductase chain 3 [K03880; EC 7.1.1.2]
ND4 (65342061): NADH-ubiquinone oxidoreductase chain 4 [K03881; EC 7.1.1.2]
ND4L (65342084): NADH-ubiquinone oxidoreductase chain 4L [K03882; EC 7.1.1.2]
ND5 (65342087): NADH-ubiquinone oxidoreductase chain 5 [K03883; EC 7.1.1.2]
ND6 (65342063): NADH-ubiquinone oxidoreductase chain 6 [K03884; EC 7.1.1.2]
NDUFS1 (127553190): NADH dehydrogenase (ubiquinone) Fe-S protein 1 [K03934; EC 7.1.1.2]
NDUFS2 (127562486): NADH dehydrogenase (ubiquinone) Fe-S protein 2 [K03935; EC 7.1.1.2]
NDUFS3 (127540474): NADH dehydrogenase (ubiquinone) Fe-S protein 3 [K03936; EC 7.1.1.2]
NDUFS4 (127557292): NADH dehydrogenase (ubiquinone) Fe-S protein 4 [K03937]
NDUFS5 (127555456): NADH dehydrogenase (ubiquinone) Fe-S protein 5 [K03938]
NDUFS6 (127543595): NADH dehydrogenase (ubiquinone) Fe-S protein 6 [K03939]
NDUFS7 (127545117): NADH dehydrogenase (ubiquinone) Fe-S protein 7 [K03940; EC 7.1.1.2]
NDUFS8 (127542056): NADH dehydrogenase (ubiquinone) Fe-S protein 8 [K03941; EC 7.1.1.2]
NDUFV1 (127539745): NADH dehydrogenase (ubiquinone) flavoprotein 1 [K03942; EC 7.1.1.2]
NDUFV2 (127544020): NADH dehydrogenase (ubiquinone) flavoprotein 2 [K03943; EC 7.1.1.2]
NDUFV3 (127553793): NADH dehydrogenase (ubiquinone) flavoprotein 3 [K03944]
NDUFA2 (127550006): NADH dehydrogenase (ubiquinone) 1 alpha subcomplex subunit 2 [K03946]
NDUFA3 (127556511): NADH dehydrogenase (ubiquinone) 1 alpha subcomplex subunit 3 [K03947]
NDUFA5 (127564243): NADH dehydrogenase (ubiquinone) 1 alpha subcomplex subunit 5 [K03949]
NDUFA6 (127538482): NADH dehydrogenase (ubiquinone) 1 alpha subcomplex subunit 6 [K03950]
NDUFA7 (127545297): NADH dehydrogenase (ubiquinone) 1 alpha subcomplex subunit 7 [K03951]
NDUFA8 (127550545): NADH dehydrogenase (ubiquinone) 1 alpha subcomplex subunit 8 [K03952]
NDUFA9 (127539054): NADH dehydrogenase (ubiquinone) 1 alpha subcomplex subunit 9 [K03953]
NDUFA10 (127562579): NADH dehydrogenase (ubiquinone) 1 alpha subcomplex subunit 10 [K03954]
NDUFAB1 (127542072): NADH dehydrogenase (ubiquinone) 1 alpha/beta subcomplex 1, acyl-carrier protein [K03955]
NDUFA11 (127544893): NADH dehydrogenase (ubiquinone) 1 alpha subcomplex subunit 11 [K03956]
NDUFB1 (127549377): NADH dehydrogenase (ubiquinone) 1 beta subcomplex subunit 1 [K03957]
NDUFB2 (127539364): NADH dehydrogenase (ubiquinone) 1 beta subcomplex subunit 2 [K03958]
NDUFB3 (127553233): NADH dehydrogenase (ubiquinone) 1 beta subcomplex subunit 3 [K03959]
NDUFB4 (127554119): NADH dehydrogenase (ubiquinone) 1 beta subcomplex subunit 4 [K03960]
NDUFB5 (127552899): NADH dehydrogenase (ubiquinone) 1 beta subcomplex subunit 5 [K03961]
NDUFB6 (127545993): NADH dehydrogenase (ubiquinone) 1 beta subcomplex subunit 6 [K03962]
NDUFB7 (127544854): NADH dehydrogenase (ubiquinone) 1 beta subcomplex subunit 7 [K03963]
NDUFB8 (127551475): NADH dehydrogenase (ubiquinone) 1 beta subcomplex subunit 8 [K03964]
NDUFB9 (127544438): NADH dehydrogenase (ubiquinone) 1 beta subcomplex subunit 9 [K03965]
NDUFB10 (127543410): NADH dehydrogenase (ubiquinone) 1 beta subcomplex subunit 10 [K03966]
NDUFC1 (127539960): NADH dehydrogenase (ubiquinone) 1 subunit C1 [K03967]
NDUFC2 (127555123): NADH dehydrogenase (ubiquinone) 1 subunit C2 [K03968]
CNR1 (127561988): cannabinoid receptor 1 [K04277]
CACNA1A (127544819): voltage-dependent P/Q-type calcium channel subunit alpha-1A isoform X1 [K04344]
127543087: cAMP-dependent protein kinase catalytic subunit alpha [K04345; EC 2.7.11.11]
PRKACA (127544835): cAMP-dependent protein kinase catalytic subunit alpha [K04345; EC 2.7.11.11]
127548938: cAMP-dependent protein kinase catalytic subunit alpha-like [K04345; EC 2.7.11.11]
PRKACB (127563015): cAMP-dependent protein kinase catalytic subunit beta isoform X1 [K04345; EC 2.7.11.11]
GNG14 (127544789): guanine nucleotide-binding protein G(I)/G(S)/G(O) subunit gamma-12 [K04347]
GNG12 (127563175): guanine nucleotide-binding protein G(I)/G(S)/G(O) subunit gamma-12 [K04347]
MAPK1 (127545795): mitogen-activated protein kinase 1 isoform X1 [K04371; EC 2.7.11.24]
MAPK3 (127556083): mitogen-activated protein kinase 3 [K04371; EC 2.7.11.24]
MAPK10 (127542137): mitogen-activated protein kinase 10 isoform X1 [K04440; EC 2.7.11.24]
MAPK9 (127550306): mitogen-activated protein kinase 9 isoform X1 [K04440; EC 2.7.11.24]
MAPK8 (127551815): mitogen-activated protein kinase 8 isoform X1 [K04440; EC 2.7.11.24]
MAPK11 (127538834): mitogen-activated protein kinase 11 [K04441; EC 2.7.11.24]
MAPK12 (127538838): mitogen-activated protein kinase 12 [K04441; EC 2.7.11.24]
MAPK13 (127561225): mitogen-activated protein kinase 13 [K04441; EC 2.7.11.24]
MAPK14 (127561226): mitogen-activated protein kinase 14 isoform X1 [K04441; EC 2.7.11.24]
GNAO1 (127550729): guanine nucleotide-binding protein G(o) subunit alpha [K04534]
GNB1 (127555995): guanine nucleotide-binding protein G(I)/G(S)/G(T) subunit beta-1 [K04536]
GNB2 (127560972): guanine nucleotide-binding protein G(I)/G(S)/G(T) subunit beta-2 [K04537]
GNB4 (127552896): guanine nucleotide-binding protein subunit beta-4 [K04538]
GNB5 (127551163): guanine nucleotide-binding protein subunit beta-5 [K04539]
GNG3 (127539955): guanine nucleotide-binding protein G(I)/G(S)/G(O) subunit gamma-3 [K04540]
GNG4 (127559635): guanine nucleotide-binding protein G(I)/G(S)/G(O) subunit gamma-4 [K04541]
GNG5 (127563022): guanine nucleotide-binding protein G(I)/G(S)/G(O) subunit gamma-5 [K04542]
GNG7 (127545135): guanine nucleotide-binding protein G(I)/G(S)/G(O) subunit gamma-7 [K04543]
GNG8 (127556271): guanine nucleotide-binding protein G(I)/G(S)/G(O) subunit gamma-8 [K04544]
GNG10 (127537835): guanine nucleotide-binding protein G(I)/G(S)/G(O) subunit gamma-10 [K04545]
127549287: guanine nucleotide-binding protein G(I)/G(S)/G(O) subunit gamma-11 [K04546]
GNG13 (127543277): guanine nucleotide-binding protein G(I)/G(S)/G(O) subunit gamma-13 [K04547]
GNGT1 (127546557): guanine nucleotide-binding protein G(T) subunit gamma-T1 [K04548]
GNGT2 (127560296): guanine nucleotide-binding protein G(I)/G(S)/G(O) subunit gamma-T2 [K04549]
GRM1 (127562301): metabotropic glutamate receptor 1 isoform X1 [K04603]
GRM5 (127555165): metabotropic glutamate receptor 5 [K04604]
GNAI1 (127538251): guanine nucleotide-binding protein G(i) subunit alpha [K04630]
GNAI2 (127554531): guanine nucleotide-binding protein G(i) subunit alpha [K04630]
GNAI3 (127559382): guanine nucleotide-binding protein G(i) subunit alpha [K04630]
127541331: guanine nucleotide-binding protein G(q) subunit alpha [K04634]
CACNA1B (127549060): voltage-dependent N-type calcium channel subunit alpha-1B [K04849]
CACNA1C (127564847): voltage-dependent L-type calcium channel subunit alpha-1C [K04850]
CACNA1D (127550201): voltage-dependent L-type calcium channel subunit alpha-1D [K04851]
CACNA1F (127543177): LOW QUALITY PROTEIN: voltage-dependent L-type calcium channel subunit alpha-1F [K04853]
CACNA1S (127562742): voltage-dependent L-type calcium channel subunit alpha-1S isoform X1 [K04857]
ITPR1 (127551451): inositol 1,4,5-trisphosphate receptor type 1 isoform X1 [K04958]
ITPR2 (127539174): inositol 1,4,5-trisphosphate receptor type 2 [K04959]
ITPR3 (127561144): inositol 1,4,5-trisphosphate receptor type 3 isoform X1 [K04960]
KCNJ3 (127554650): G protein-activated inward rectifier potassium channel 1 isoform X1 [K04997]
KCNJ5 (127554813): G protein-activated inward rectifier potassium channel 4 isoform X1 [K04999]
KCNJ6 (127553837): G protein-activated inward rectifier potassium channel 2 [K05000]
KCNJ9 (127559708): G protein-activated inward rectifier potassium channel 3 [K05002]
GABRA2 (127539734): gamma-aminobutyric acid receptor subunit alpha-2 [K05175]
GABRA4 (127539810): gamma-aminobutyric acid receptor subunit alpha-4 [K05175]
GABRA3 (127542555): gamma-aminobutyric acid receptor subunit alpha-3 [K05175]
GABRA6 (127550162): gamma-aminobutyric acid receptor subunit alpha-6 [K05175]
GABRA1 (127550164): gamma-aminobutyric acid receptor subunit alpha-1 [K05175]
GABRA5 (127553719): gamma-aminobutyric acid receptor subunit alpha-5 [K05175]
GABRB1 (127540832): gamma-aminobutyric acid receptor subunit beta-1 [K05181]
GABRB2 (127550161): gamma-aminobutyric acid receptor subunit beta-2 isoform X1 [K05181]
GABRB3 (127553718): gamma-aminobutyric acid receptor subunit beta-3 [K05181]
GABRD (127555990): gamma-aminobutyric acid receptor subunit delta [K05184]
127542673: gamma-aminobutyric acid receptor subunit gamma-4-like [K05185]
127540457: gamma-aminobutyric acid receptor subunit gamma-1 [K05186]
GABRG2 (127550165): gamma-aminobutyric acid receptor subunit gamma-2 isoform X1 [K05186]
GABRG3 (127553720): gamma-aminobutyric acid receptor subunit gamma-3 [K05186]
GABRP (127550195): gamma-aminobutyric acid receptor subunit pi [K05189]
GABRR3 (127553586): gamma-aminobutyric acid receptor subunit rho-3 [K05190]
GABRR1 (127561990): gamma-aminobutyric acid receptor subunit rho-1 [K05190]
127561991: gamma-aminobutyric acid receptor subunit rho-2 isoform X1 [K05190]
GABRQ (127543268): gamma-aminobutyric acid receptor subunit theta [K05192]
GRIA1 (127550117): glutamate receptor 1 [K05197]
GRIA2 (127541782): glutamate receptor 2 [K05198]
GRIA3 (127542801): glutamate receptor 3 [K05199]
GRIA4 (127554941): glutamate receptor 4 [K05200]
PLCB3 (127539641): 1-phosphatidylinositol 4,5-bisphosphate phosphodiesterase beta-3 isoform X1 [K05858; EC 3.1.4.11]
PLCB4 (127548499): 1-phosphatidylinositol 4,5-bisphosphate phosphodiesterase beta-4 isoform X1 [K05858; EC 3.1.4.11]
PLCB1 (127548500): 1-phosphatidylinositol 4,5-bisphosphate phosphodiesterase beta-1 isoform X1 [K05858; EC 3.1.4.11]
PLCB2 (127549225): 1-phosphatidylinositol 4,5-bisphosphate phosphodiesterase beta-2 isoform X1 [K05858; EC 3.1.4.11]
GNB3 (127539236): guanine nucleotide-binding protein G(I)/G(S)/G(T) subunit beta-3 [K07825]
ADCY1 (127544134): adenylate cyclase 1 [K08041; EC 4.6.1.1]
ADCY2 (127543614): adenylate cyclase 2 [K08042; EC 4.6.1.1]
ADCY3 (127548786): adenylate cyclase 3 [K08043; EC 4.6.1.1]
ADCY4 (127551100): adenylate cyclase 4 [K08044; EC 4.6.1.1]
ADCY5 (127554148): adenylate cyclase 5 [K08045; EC 4.6.1.1]
ADCY6 (127564773): adenylate cyclase 6 [K08046; EC 4.6.1.1]
ADCY7 (127550695): adenylate cyclase 7 [K08047; EC 4.6.1.1]
ADCY8 (127544457): adenylate cyclase 8 [K08048; EC 4.6.1.1]
ADCY9 (127542142): adenylate cyclase 9 [K08049; EC 4.6.1.1]
NDUFB11 (127554214): NADH dehydrogenase (ubiquinone) 1 beta subcomplex subunit 11 [K11351]
NDUFA12 (127564342): NADH dehydrogenase (ubiquinone) 1 alpha subcomplex subunit 12 [K11352]
NDUFA13 (127545002): NADH dehydrogenase (ubiquinone) 1 alpha subcomplex subunit 13 [K11353]
PTGS2 (127562792): prostaglandin-endoperoxide synthase 2 [K11987; EC 1.14.99.1]
SLC17A6 (127540313): vesicular glutamate transporter 2 [K12302]
ABHD6 (127550603): abhydrolase domain-containing protein 6 [K13700; EC 3.1.1.23]
NAPEPLD (127539471): N-acyl-phosphatidylethanolamine-hydrolysing phospholipase D [K13985; EC 3.1.4.54]
SLC32A1 (127550406): vesicular inhibitory amino acid transporter [K15015]
RIMS1 (127561904): regulating synaptic membrane exocytosis protein 1 isoform X1 [K15291]
PRKCB (127541963): protein kinase C beta type isoform X1 [K19662; EC 2.7.11.13]
PRKCG (127556522): protein kinase C gamma type [K19663; EC 2.7.11.13]
